LPS core biosynthesis in Aquariibacter albus

Class: Bacterial outer membrane biogenesis. Proteins placed by automatic annotation (unreviewed entries).

Member: lipid IVA 3-deoxy-D-manno-octulosonic acid transferase (EC 2.4.99.12). Genes: H4F90_03410 (A0A839HFW1)
  lipid IVA (E. coli) + CMP-3-deoxy-beta-D-manno-octulosonate = alpha-Kdo-(2->6)-lipid IVA (E. coli) + CMP + H(+) [RHEA:28066]
